Pathway: Alanine, aspartate and glutamate metabolism - Pyrobaculum sp. WP30
KEGG pathway pyw00250
Organism: Pyrobaculum sp. WP30 (Prokaryotes > Archaea > Thermoproteota > Pyrobaculum)
Projected from a reference pathway through KEGG orthologs, so not all of it need apply to this organism.
Class: Metabolism > Amino acid metabolism

## Reactions
4-Aminobutanoate <=> Succinate semialdehyde. 4-Aminobutanoate + 2-Oxoglutarate <=> Succinate semialdehyde + L-Glutamate (R01648, EC 2.6.1.19). Catalysed by 4-aminobutyrate aminotransferase: PYWP30_00805.
L-Glutamate <=> Ammonia + 2-Oxoglutarate. L-Glutamate + NAD+ + H2O <=> 2-Oxoglutarate + Ammonia + NADH + H+ (R00243, EC 1.4.1.2, 1.4.1.3). Catalysed by glutamate dehydrogenase: PYWP30_01380; glutamate dehydrogenase (NAD(P)+): PYWP30_00917.
L-Glutamate <=> Ammonia + 2-Oxoglutarate. L-Glutamate + NADP+ + H2O <=> 2-Oxoglutarate + Ammonia + NADPH + H+ (R00248, EC 1.4.1.13, 1.4.1.3). Catalysed by glutamate dehydrogenase (NAD(P)+): PYWP30_00917; glutamate synthase (NADPH) small chain: PYWP30_01847.
L-Glutamine + 2-Oxoglutarate => L-Glutamate. 2 L-Glutamate + NADP+ <=> L-Glutamine + 2-Oxoglutarate + NADPH + H+ (R00114, EC 1.4.1.13). Catalysed by glutamate synthase (NADPH) small chain: PYWP30_01847.
L-Glutamate => L-Glutamine. ATP + L-Glutamate + Ammonia <=> ADP + Orthophosphate + L-Glutamine (R00253, EC 6.3.1.2). Catalysed by glutamine synthetase: PYWP30_00919.
L-Glutamine => Ammonia + L-Glutamate. L-Glutamine + H2O <=> L-Glutamate + Ammonia (R00256, EC 3.5.1.2, 6.3.5.5). Catalysed by carbamoyl-phosphate synthase large subunit: PYWP30_00147; carbamoyl-phosphate synthase small subunit: PYWP30_00146; phosphoribosylformylglycinamidine synthase subunit PurQ / glutaminase: PYWP30_02143.
L-Glutamine => Carbamoyl phosphate. 2 ATP + L-Glutamine + HCO3- + H2O <=> 2 ADP + Orthophosphate + L-Glutamate + Carbamoyl phosphate (R00575, EC 6.3.5.5). Catalysed by carbamoyl-phosphate synthase large subunit: PYWP30_00147; carbamoyl-phosphate synthase small subunit: PYWP30_00146.
2-Oxoglutaramate => 2-Oxoglutarate. 2-Oxoglutaramate + H2O <=> 2-Oxoglutarate + Ammonia (R00269, EC 3.5.1.3). Catalysed by omega-amidase: PYWP30_01829.
L-Glutamine => D-Glucosamine 6-phosphate. L-Glutamine + D-Fructose 6-phosphate <=> L-Glutamate + D-Glucosamine 6-phosphate (R00768, EC 2.6.1.16). Catalysed by glutamine---fructose-6-phosphate transaminase (isomerizing): PYWP30_01821.
L-Glutamine => 5-Phosphoribosylamine. 5-Phosphoribosylamine + Diphosphate + L-Glutamate <=> L-Glutamine + 5-Phospho-alpha-D-ribose 1-diphosphate + H2O (R01072, EC 2.4.2.14). Catalysed by amidophosphoribosyltransferase: PYWP30_02142, PYWP30_02149.
2-Oxosuccinamate => Oxaloacetate. 2-Oxosuccinamate + H2O <=> Oxaloacetate + Ammonia (R00348, EC 3.5.1.3). Catalysed by omega-amidase: PYWP30_01829.
L-Aspartate <=> Oxaloacetate. L-Aspartate + 2-Oxoglutarate <=> Oxaloacetate + L-Glutamate (R00355, EC 2.6.1.1). Catalysed by aspartate aminotransferase: PYWP30_00887, PYWP30_01495.
L-Asparagine => L-Aspartate. L-Asparagine + H2O <=> L-Aspartate + Ammonia (R00485, EC 3.5.1.1). Catalysed by L-asparaginase / beta-aspartyl-peptidase: PYWP30_01506.
L-Aspartate <=> L-Asparagine. ATP + L-Aspartate + L-Glutamine + H2O <=> AMP + Diphosphate + L-Asparagine + L-Glutamate (R00578, EC 6.3.5.4). Catalysed by asparagine synthase (glutamine-hydrolysing): PYWP30_00403.
L-Aspartate => N6-(1,2-Dicarboxyethyl)-AMP. GTP + IMP + L-Aspartate <=> GDP + Orthophosphate + N6-(1,2-Dicarboxyethyl)-AMP (R01135, EC 6.3.4.4). Catalysed by adenylosuccinate synthase: PYWP30_00161.
N6-(1,2-Dicarboxyethyl)-AMP => Fumarate. N6-(1,2-Dicarboxyethyl)-AMP <=> Fumarate + AMP (R01083, EC 4.3.2.2). Catalysed by adenylosuccinate lyase: PYWP30_00162.
L-Aspartate => N-Carbamoyl-L-aspartate. Carbamoyl phosphate + L-Aspartate <=> Orthophosphate + N-Carbamoyl-L-aspartate (R01397, EC 2.1.3.2). Catalysed by aspartate carbamoyltransferase catalytic subunit: PYWP30_00026; aspartate carbamoyltransferase regulatory subunit: PYWP30_01691.
L-Aspartate => N-(L-Arginino)succinate. ATP + L-Citrulline + L-Aspartate <=> AMP + Diphosphate + N-(L-Arginino)succinate (R01954, EC 6.3.4.5). Catalysed by argininosuccinate synthase: PYWP30_01973.
N-(L-Arginino)succinate => Fumarate. N-(L-Arginino)succinate <=> Fumarate + L-Arginine (R01086, EC 4.3.2.1). Catalysed by argininosuccinate lyase: PYWP30_01971.
